A0A8I6G4B8
Organism: Rattus norvegicus (translated from human by orthology)
Identifier: A0A8I6G4B8

Regulation collected from pathway and interaction resources:
- Insr acts on A0A8I6G4B8 [CellCall, DIP, HINT, HPRD, IntAct, PhosphoPoint, SPIKE, Wang; PMID 11278498, 23302862, 25092300, 29512653, 30356040, 31436533, 31727777, 32483339, 35074483, 35177603, 35289328, 36171189, 36181268, 36310231, 2550426]
- Ide inhibits A0A8I6G4B8 [DIP, HINT, HPRD, IntAct, SIGNOR; PMID 17051221, 19321446, 29273204, 29596046, 11145591]
- Cpe acts on A0A8I6G4B8 [HPRD, HPRD-phos; PMID 10966857, 7477119]
- Igf1r (Insulin-like growth factor 1 receptor) acts on A0A8I6G4B8 [CellCall, HINT, HPRD, PhosphoPoint; PMID 32275863, 1851182]
- A0A8I6AIK0 acts on A0A8I6G4B8 [HPRD, HPRD-phos; PMID 11779865]
- Igfbp7 inhibits A0A8I6G4B8 [HPRD, Wang; PMID 9388210]
- Insm1 inhibits A0A8I6G4B8 [SPIKE; PMID 18417529]
- Rapgef4 activates A0A8I6G4B8 [SIGNOR; PMID 24843404]
- Signalling regulators without a cited paper, each activates A0A8I6G4B8: A0A8I6AQV6, A6HLV7, A6IXR1, Atf2, F7F875, Foxa1, Gh1, Mafa, Nkx2-2, Pcsk1, Pdx1, Ptpn1, Ptpra, Rps6kb1, Sec11a, Slc30a7, Spcs2, Spcs3, Vsnl1 [Wang]; Gpc4 [CellChatDB-cofactors]; Snca [SPIKE]
- Signalling regulators without a cited paper, each inhibits A0A8I6G4B8: Akt1, Gal, Mapk8, Ptpn2 [Wang]
- Pdx1 (Pancreas/duodenum homeobox protein 1) induces transcription of A0A8I6G4B8 [DoRothEA-A, ExTRI, KEGG, NTNU.Curated, Pavlidis2021, SIGNOR, TFactS, TRRUST, DoRothEA confidence A; PMID 10331405, 10385428, 10393088, 10426567, 10440129, 10485916, 10545530, 10545531, 10567373, 10585868, 10629047, 10636926, 10672004, 10720084, 10748090, 10868963, 10905482, 10924326, 11003654, 11181516, 11309388, 11316746, 11423476, 11428722, 11457885, 11477691, 11549279, 11834725, 12099699, 12130581, 12150938, 12193567, 12426319, 12475772, 12606496, 12665509, 12684063, 12783165, 14550306, 15001545, 15166251, 15180990, 15496408, 15664997, 15664999, 15743769, 15790780, 15862113, 15885879, 15944145, 15993959, 16055439, 16141209, 16148004, 16280646, 16461554, 16543365, 16675598, 16887799, 16901969, 17150967, 17259388, 17299038, 17299998, 17312465, 17449132, 17512083, 17569705, 17627512, 17706592, 17785922, 17927952, 17991720, 17991758, 18252719, 18274620, 18360684, 18772243, 18951876, 19264802, 19275670, 1944296, 19689288, 20007976, 20339896, 20531294, 20811152, 20886630, 20943817, 21063109, 21076579, 21278380, 21335550, 21393239, 21540283, 22028710, 22150363, 22167125, 22172402, 22253604, 22570331, 22968147, 22974359, 23153982, 23382704, 23434589, 23703573, 23737644, 23796517, 23853095, 23927931, 24472553, 7491105, 7568086, 7575438, 7708065, 7901001, 7937976, 8483904, 8697303, 8799146, 8922372, 8954967, 8986763, 8988180, 9199333, 9230347, 9252422, 9453241, 9604866, 9637677, 9649577, 9873045]
- Mafa (Transcription factor MafA) induces transcription of A0A8I6G4B8 [ExTRI, KEGG, NTNU.Curated, Pavlidis2021, TRRUST, DoRothEA confidence A; PMID 12368292, 12917329, 14680841, 14765989, 14973194, 15650027, 15664997, 15664999, 15665000, 15862113, 15923615, 15944145, 15993959, 16461554, 16505238, 16780794, 17149590, 17259388, 17300753, 17360442, 17449132, 17569705, 17583797, 17785922, 17927952, 18506085, 18515495, 19029092, 19264802, 19502415, 19576197, 19689288, 19785038, 21063109, 21278380, 21565207, 21830322, 22172402, 22466807, 22968147, 22974359, 23382704, 23737644, 23775071, 23927931, 24258027, 24472553, 8289826, 8584024, 9414097, 9604866]
- Neurod1 (Neurogenic differentiation factor 1) induces transcription of A0A8I6G4B8 [ExTRI, HOCOMOCO, KEGG, NTNU.Curated, Pavlidis2021, TRRUST, DoRothEA confidence A; PMID 10545951, 10636926, 11549279, 11756538, 11799123, 12426319, 12665509, 12684063, 15650322, 15664997, 15797719, 15862113, 15906379, 15944145, 15993959, 16055439, 16186386, 16461554, 16825292, 17259388, 17299998, 17300753, 17449132, 17569705, 17785922, 17927952, 18035054, 18252719, 19264802, 19619559, 19689288, 20616010, 20943817, 21084850, 22172402, 22974359, 23927931, 24732800, 8552091, 9230347, 9685329]
- Tcf3 induces transcription of A0A8I6G4B8 [ExTRI, NTNU.Curated, TRRUST, DoRothEA confidence D; PMID 10567574, 10636926, 11756538, 15862113, 15885879, 16055439, 16099819, 16825292, 7708065, 8552091, 8754784, 9328343, 9353292, 9665477, 9685329]
- Pax6 (Paired box protein Pax-6) represses transcription of A0A8I6G4B8 [ExTRI, GEREDB, KEGG, NTNU.Curated, Pavlidis2021; PMID 10891400, 11845228, 12426319, 15047618, 15180990, 18199433, 20943817, 21983268, 22403172, 22426149, 22764048, 22974359, 9224716, 9230347]
- Neurog3 induces transcription of A0A8I6G4B8 [ExTRI, GEREDB, NTNU.Curated; PMID 15047618, 16809427, 16896938, 17299998, 17706592, 18506085, 21983268, 23153982, 23976832, 24472553]
- Nkx6-1 (Homeobox protein Nkx-6.1) induces transcription of A0A8I6G4B8 [ExTRI, GEREDB, NTNU.Curated; PMID 10567713, 10799563, 11309388, 16101311, 18506085, 19264802, 21983268, 22968147, 23382448, 9230347]
- Klf11 induces transcription of A0A8I6G4B8 [DoRothEA-A, ExTRI, HTRI, HTRIdb, TRRUST, DoRothEA confidence A; PMID 15774581, 17479246, 18199129, 18593768, 19122346, 20060466, 21592955, 22801105]
- Isl1 (Insulin gene enhancer protein ISL-1) induces transcription of A0A8I6G4B8 [ExTRI, NTNU.Curated; PMID 12716747, 14664703, 19502415, 19619559, 23129807, 7759514, 8833653]
- Esr1 induces transcription of A0A8I6G4B8 [ExTRI, GEREDB, NTNU.Curated; PMID 16950141, 19433249, 20068169, 20616010, 21029304]
- Glis3 induces transcription of A0A8I6G4B8 [ExTRI, GEREDB, NTNU.Curated, TRRUST, DoRothEA confidence D; PMID 19264802, 19805515, 21543335, 23856252, 23927931]
- Maf induces transcription of A0A8I6G4B8 [ExTRI, GEREDB, Pavlidis2021; PMID 14765989, 15899886, 16780794, 17569705]
- Atf2 (Cyclic AMP-dependent transcription factor ATF-2) induces transcription of A0A8I6G4B8 [ExTRI, KEGG, RegNetwork, TRED, TRRUST, DoRothEA confidence A; PMID 10909971, 17337306, 21278380]
- Cdx2 induces transcription of A0A8I6G4B8 [ExTRI, NTNU.Curated, SIGNOR; PMID 12783165, 16002547, 7698771]
- Insm1 induces transcription of A0A8I6G4B8 [ExTRI, JASPAR, TFe, DoRothEA confidence A; PMID 18417529, 20215568, 24407176]
- Nkx2-2 induces transcription of A0A8I6G4B8 [GEREDB, KEGG, Pavlidis2021; PMID 12426319, 15028719, 16461554]
- A6HUU7 induces transcription of A0A8I6G4B8 [ExTRI, NTNU.Curated; PMID 16825292, 21104068]
- Creb1 (Cyclic AMP-responsive element-binding protein 1) induces transcription of A0A8I6G4B8 [ExTRI, KEGG, NTNU.Curated, RegNetwork, TRED, DoRothEA confidence A; PMID 10909971, 22554507]
- Foxo1 (Forkhead box protein O1) represses transcription of A0A8I6G4B8 [ExTRI, NTNU.Curated; PMID 21335550, 22968147]
- Nr1h4 induces transcription of A0A8I6G4B8 [ExTRI, TRRUST, DoRothEA confidence D; PMID 16670091, 20060466]
- Smad3 (SMAD family member 3) induces transcription of A0A8I6G4B8 [ExTRI, GEREDB, NTNU.Curated; PMID 18951876, 19265200]
- A6JIQ4 induces transcription of A0A8I6G4B8 [ExTRI, NTNU.Curated; PMID 21525490]
- Nr3c1 represses transcription of A0A8I6G4B8 [ExTRI, NTNU.Curated; PMID 17150186]
- Smad2 (SMAD family member 2) induces transcription of A0A8I6G4B8 [GEREDB, NTNU.Curated; PMID 18951876]
- Sox6 represses transcription of A0A8I6G4B8 [ExTRI, NTNU.Curated; PMID 16148004]
- Sox9 (Transcription factor SOX-9) induces transcription of A0A8I6G4B8 [ExTRI, NTNU.Curated; PMID 21983268]
- Srebf1 (Sterol regulatory element-binding protein 1) induces transcription of A0A8I6G4B8 [ExTRI, NTNU.Curated; PMID 16055439]
- Binding partners, no direction known: A0A0G2K331 [KEGG]; A0A8I6G4B8 [DIP, HINT, HPRD, IntAct, Lit-BM-17; PMID 17472440, 10489447, 10508408, 10723989, 11092919, 11092920, 11343787, 11468392, 11524020, 11742127, 11779231, 11866509, 12051853, 12196530, 12595704, 12876340, 1433291, 14596591, 14988398, 15147182, 15276842, 1549601, 15610006, 15610023, 15794638, 16510972, 16627943, 16728398, 16762918, 17339105, 17468747, 17884811, 18029081, 18040865, 18093308, 18491415, 18492668, 18767151, 18977386, 19321436, 19321446, 1961250, 19773552, 20133841, 20181952, 20208155, 20568733, 20738396, 21473587, 21880708, 22350952, 22363506, 22854022, 23106816, 23256685, 23281053, 23302862, 23343390, 23404086, 23416304, 23428413, 23447530, 23510797, 23692694, 24819248, 25092300, 25286859, 25305014, 25423173, 26707939, 26792393, 26921119, 27875310, 27905149, 28024260, 28348075, 28598606, 29086855, 29114035, 29222417, 29880646, 30356040, 31012517, 31727777, 32110371, 32270361, 32275863, 32483339, 32719315, 33135678, 33154160, 33277949, 33462295, 34089870, 35074483, 35177603, 35254323, 35289328, 35361965, 35511023, 36171189, 36181268, 36413010, 37039669, 37713485, 37880066, 7749917, 8025104, 8090735, 8312271, 8421693, 8590022, 8648633, 8688419, 8844841, 8951384, 9062110, 9235985, 9514738, 9636695, 9708987, 9813131, 12021212]; Ccn3 [HPRD, SPIKE; PMID 10084601, 16189514]; Plxna1 [HPRD, SPIKE; PMID 10084601, 16189514]; Sytl4 [HPRD, SPIKE; PMID 10497219, 16189514]